A KEGG organism pathway
Organism: Salvia miltiorrhiza (redroot sage) (Eukaryotes > Plants > Eudicots > Mint family)
Derived from the reference map by orthology, which does not show that the pathway is active here.
Only part of this genome's gene assignments is listed here.

## Reaction sequence 1 (genes listed for only part of it)
1. (6Z,9Z,12Z,15Z,18Z,21Z)-Tetracosahexaenoyl-CoA => (2E,6Z,9Z,12Z,15Z,18Z,21Z)-Tetracosaheptaenoyl-CoA. (6Z,9Z,12Z,15Z,18Z,21Z)-Tetracosahexaenoyl-CoA + Oxygen <=> (2E,6Z,9Z,12Z,15Z,18Z,21Z)-Tetracosaheptaenoyl-CoA + Hydrogen peroxide (R07934, EC 1.3.3.6). Catalysed by acyl-CoA oxidase: 131021807, 131022673.
2. (2E,6Z,9Z,12Z,15Z,18Z,21Z)-Tetracosaheptaenoyl-CoA => (3R,6Z,9Z,12Z,15Z,18Z,21Z)-3-Hydroxytetracosahexaenoyl-CoA. Reaction R07935.
3. (3R,6Z,9Z,12Z,15Z,18Z,21Z)-3-Hydroxytetracosahexaenoyl-CoA => (6Z,9Z,12Z,15Z,18Z,21Z)-3-Oxotetracosahexaenoyl-CoA. Reaction R07936.
4. (6Z,9Z,12Z,15Z,18Z,21Z)-3-Oxotetracosahexaenoyl-CoA => (4Z,7Z,10Z,13Z,16Z,19Z)-Docosahexaenoyl-CoA. (4Z,7Z,10Z,13Z,16Z,19Z)-Docosahexaenoyl-CoA + Acetyl-CoA <=> CoA + (6Z,9Z,12Z,15Z,18Z,21Z)-3-Oxotetracosahexaenoyl-CoA (R07937, EC 2.3.1.16). Catalysed by acetyl-CoA acyltransferase 1: 130991840, 131001276.
5. New starting compound: (6Z,9Z,12Z,15Z,18Z)-Tetracosapentaenoyl-CoA => (2E,6Z,9Z,12Z,15Z,18Z)-Tetracosahexaenoyl-CoA. (6Z,9Z,12Z,15Z,18Z)-Tetracosapentaenoyl-CoA + Oxygen <=> (2E,6Z,9Z,12Z,15Z,18Z)-Tetracosahexaenoyl-CoA + Hydrogen peroxide (R07950, EC 1.3.3.6). Catalysed by acyl-CoA oxidase: 131021807, 131022673.
6. (2E,6Z,9Z,12Z,15Z,18Z)-Tetracosahexaenoyl-CoA => (3R,6Z,9Z,12Z,15Z,18Z)-3-Hydroxytetracosapentaenoyl-CoA. Reaction R07951.
7. (3R,6Z,9Z,12Z,15Z,18Z)-3-Hydroxytetracosapentaenoyl-CoA => (6Z,9Z,12Z,15Z,18Z)-3-Oxotetracosapentaenoyl-CoA. Reaction R07952.
8. (6Z,9Z,12Z,15Z,18Z)-3-Oxotetracosapentaenoyl-CoA => (4Z,7Z,10Z,13Z,16Z)-Docosapentaenoyl-CoA. (4Z,7Z,10Z,13Z,16Z)-Docosapentaenoyl-CoA + Acetyl-CoA <=> CoA + (6Z,9Z,12Z,15Z,18Z)-3-Oxotetracosapentaenoyl-CoA (R07953, EC 2.3.1.16). Catalysed by acetyl-CoA acyltransferase 1: 130991840, 131001276.

## Further reactions
(4Z,7Z,10Z,13Z,16Z,19Z)-Docosahexaenoyl-CoA => (4Z,7Z,10Z,13Z,16Z,19Z)-Docosahexaenoic acid. (4Z,7Z,10Z,13Z,16Z,19Z)-Docosahexaenoyl-CoA + H2O <=> CoA + (4Z,7Z,10Z,13Z,16Z,19Z)-Docosahexaenoic acid (R08180, EC 3.1.2.2). Catalysed by acyl-coenzyme A thioesterase 1/2/4: 131020677.
Palmitoyl-CoA => Hexadecanoic acid. Palmitoyl-CoA + H2O <=> CoA + Hexadecanoic acid (R01274, EC 3.1.2.2). Catalysed by acyl-coenzyme A thioesterase 1/2/4: 131020677.
3-Oxostearoyl-CoA + NADPH + H+ => NADP+ + 3-Hydroxyoctadecanoyl-CoA. 3-Oxostearoyl-CoA + NADPH + H+ <=> 3-Hydroxyoctadecanoyl-CoA + NADP+ (R07759, EC 1.1.1.330). Catalysed by 17beta-estradiol 17-dehydrogenase / very-long-chain 3-oxoacyl-CoA reductase: 130995542.
3-Hydroxyoctadecanoyl-CoA => (2E)-Octadecenoyl-CoA. 3-Hydroxyoctadecanoyl-CoA <=> (2E)-Octadecenoyl-CoA + H2O (R07760, EC 4.2.1.134). Catalysed by very-long-chain (3R)-3-hydroxyacyl-CoA dehydratase: 131000742, 131000754.
NADPH + H+ + (2E)-Octadecenoyl-CoA => Stearoyl-CoA. (2E)-Octadecenoyl-CoA + NADPH + H+ <=> Stearoyl-CoA + NADP+ (R07761, EC 1.3.1.93). Catalysed by very-long-chain enoyl-CoA reductase: 131005962.
Oleoyl-CoA => (9Z)-Octadecenoic acid. Oleoyl-CoA + H2O <=> CoA + (9Z)-Octadecenoic acid (R08176, EC 3.1.2.2). Catalysed by acyl-coenzyme A thioesterase 1/2/4: 131020677.
Links Oleoyl-CoA and Linoleoyl-CoA. Oleoyl-CoA + 2 Ferrocytochrome b5 + Oxygen + 2 H+ <=> Linoleoyl-CoA + 2 Ferricytochrome b5 + 2 H2O (R11043, EC 1.14.19.6). Catalysed by omega-6 fatty acid desaturase / acyl-lipid omega-6 desaturase (Delta-12 desaturase): 131000922.
gamma-Linolenoyl-CoA => (6Z,9Z,12Z)-Octadecatrienoic acid. gamma-Linolenoyl-CoA + H2O <=> CoA + (6Z,9Z,12Z)-Octadecatrienoic acid (R08181, EC 3.1.2.2). Catalysed by acyl-coenzyme A thioesterase 1/2/4: 131020677.
Linoleoyl-CoA => Linoleate. Linoleoyl-CoA + H2O <=> CoA + Linoleate (R08177, EC 3.1.2.2). Catalysed by acyl-coenzyme A thioesterase 1/2/4: 131020677.
(9Z,12Z,15Z)-Octadecatrienoyl-CoA => (9Z,12Z,15Z)-Octadecatrienoic acid. (9Z,12Z,15Z)-Octadecatrienoyl-CoA + H2O <=> CoA + (9Z,12Z,15Z)-Octadecatrienoic acid (R08178, EC 3.1.2.2). Catalysed by acyl-coenzyme A thioesterase 1/2/4: 131020677.
Stearoyl-CoA => Octadecanoic acid. Stearoyl-CoA + H2O <=> CoA + Octadecanoic acid (R08174, EC 3.1.2.2). Catalysed by acyl-coenzyme A thioesterase 1/2/4: 131020677.
Eicosanoyl-CoA => Icosanoic acid. Eicosanoyl-CoA + H2O <=> CoA + Icosanoic acid (R08175, EC 3.1.2.2). Catalysed by acyl-coenzyme A thioesterase 1/2/4: 131020677.
(5Z,8Z,11Z,14Z,17Z)-Icosapentaenoyl-CoA => (5Z,8Z,11Z,14Z,17Z)-Icosapentaenoic acid. (5Z,8Z,11Z,14Z,17Z)-Icosapentaenoyl-CoA + H2O <=> CoA + (5Z,8Z,11Z,14Z,17Z)-Icosapentaenoic acid (R08179, EC 3.1.2.2). Catalysed by acyl-coenzyme A thioesterase 1/2/4: 131020677.
8,11,14-Eicosatrienoyl-CoA => Dihomo-gamma-linolenate. 8,11,14-Eicosatrienoyl-CoA + H2O <=> CoA + Dihomo-gamma-linolenate (R08182, EC 3.1.2.2). Catalysed by acyl-coenzyme A thioesterase 1/2/4: 131020677.
Arachidonyl-CoA => Arachidonate. Arachidonyl-CoA + H2O <=> CoA + Arachidonate (R08183, EC 3.1.2.2). Catalysed by acyl-coenzyme A thioesterase 1/2/4: 131020677.

Name of this pathway: Biosynthesis of unsaturated fatty acids - Salvia miltiorrhiza (redroot sage)
KEGG pathway smil01040
Class: Metabolism > Lipid metabolism

## Modules complete in this genome
Fatty acid elongation in endoplasmic reticulum (M00415)
